Isoleucine, leucine, valine biosynthesis in Akkermansia muciniphila ATCC BAA-835

Genome GCF_000020225.1 (Verrucomicrobiota); 10 of 11 orthologous groups present.

- IlvA, Threonine deaminase (COG1171; EC 4.3.1.19): AMUC_RS03205 (WP_042448696.1, 519 aa)
- IlvB, Acetolactate synthase large subunit (COG0028; EC 2.2.1.6): AMUC_RS01195 (WP_012419272.1, 588 aa), AMUC_RS08810 (WP_012420684.1, 617 aa)
- IlvH, Acetolactate synthase small subunit (COG0440; EC 2.2.1.6): AMUC_RS04360 (WP_012419857.1, 160 aa)
- IlvC, Ketol-acid reductoisomerase (COG0059; EC 1.1.1.86): AMUC_RS06290 (WP_256151032.1, 336 aa)
- IlvD, Dihydroxyacid dehydratase (COG0129; EC 4.2.1.9): AMUC_RS05960 (WP_012420152.1, 558 aa)
- LeuA, Isopropylmalate synthase (COG0119; EC 2.3.3.13): AMUC_RS00385 (WP_012419125.1, 518 aa), AMUC_RS10880 (WP_012421063.1, 544 aa), AMUC_RS11635 (WP_094137935.1, 79 aa), AMUC_RS11640 (WP_052294405.1, 129 aa), AMUC_RS11645 (WP_052294406.1, 86 aa)
- LeuC, 3-isopropylmalate dehydratase large subunit (COG0065; EC 4.2.1.33): AMUC_RS03620 (WP_012419718.1, 470 aa)
- LeuD, 3-isopropylmalate dehydratase small subunit (COG0066; EC 4.2.1.33): AMUC_RS03625 (WP_012419719.1, 202 aa)
- IlvE, Branched-chain amino acid aminotransferase (COG0115; EC 2.6.1.42): AMUC_RS03925 (WP_012419775.1, 288 aa), AMUC_RS10400 (WP_148721763.1, 201 aa)
- AspB, Alanine aminotransferase (COG0436; EC 2.6.1.2): AMUC_RS06325 (WP_012420225.1, 531 aa), AMUC_RS08495 (WP_035196622.1, 386 aa), AMUC_RS09450 (WP_123038953.1, 389 aa)
Not found in this genome: TyrB (COG1448)
